PpGpp biosynthesis in Actinocrispum wychmicini

Class: Purine metabolism. Proteins placed by automatic annotation (unreviewed entries).

Sub-pathway: ppGpp from GTP
Step 1 of 2: GTP diphosphokinase (EC 2.7.6.5). Genes: EV192_114202 (A0A4R2IXX6)
  GTP + ATP = guanosine 3'-diphosphate 5'-triphosphate + AMP [RHEA:22088]
